1359168.3 (emmamglass/ProbioticsAndWomensHealth): Aminobenzoate degradation
Organism: Orientia chuto str. Dubai
3 reactions and 4 genes.
The model file names no subsystems; reactions are grouped by the subsystem or pathway that their identifiers have in BiGG, VMH, KEGG or MetaCyc, so a group may be only a fragment of its pathway.
Identifiers like ots:OTBS_0331 are KEGG genes, often of other species, which seem to stand in for this genome's matching genes.

1. 4-Hydroxybenzoate Carboxy-Lyase (Phenol-Forming) (rxn00921_c), EC 4.1.1.61
   4-Hydroxybenzoate + H+ => Phenol + CO2  (cytosol)
   Genes: ots:OTBS_0331

2. 4-Nitrophenylphosphatase (rxn27618_c), EC 3.1.3.1, 3.1.3.2, 3.1.3.41
   4-Nitrophenyl phosphate + H2O <=> PNP + Phosphate  (cytosol)
   Genes: hbo:Hbor_33150 or sula:BFU36_10450

3. Acylamide aminohydrolase (rxn03869_c), EC 3.5.1.4
   Benzamide + H2O => Benzoate + NH3  (cytosol)
   Genes: lagg:B0E33_10030